Myo-inositol biosynthesis in Mytilus galloprovincialis

Class: Polyol metabolism. Proteins placed by automatic annotation (unreviewed entries).

Sub-pathway: myo-inositol from D-glucose 6-phosphate
Step 1 of 2: inositol-3-phosphate synthase (EC 5.5.1.4). Genes: MGAL_10B084553 (A0A8B6DES0)
  D-glucose 6-phosphate = 1D-myo-inositol 3-phosphate [RHEA:10716]
Step 2 of 2: inositol-phosphate phosphatase (EC 3.1.3.25). Genes: MGAL_10B085758 (A0A8B6HF76)
  a myo-inositol phosphate + H2O = myo-inositol + phosphate [RHEA:24056]
